Isoprenoid biosynthesis in Coriobacterium glomerans PW2

Genome GCF_000195315.1 (Actinomycetota); 10 of 18 orthologous groups present.

- GpsA, Glycerol-3-phosphate dehydrogenase (COG0240; EC 1.1.1.94): CORGL_RS04655 (WP_013708765.1, 346 aa)
- DAK1, Dihydroxyacetone kinase (COG2376; EC 2.7.1.29;EC 2.7.1.121): CORGL_RS02505 (WP_013708349.1, 331 aa), CORGL_RS02515 (WP_013708351.1, 214 aa), CORGL_RS09595 (WP_013708390.1, 573 aa)
- GldA, Glycerol dehydrogenase (COG0371; EC 1.1.1.6): CORGL_RS02500 (WP_013708348.1, 379 aa)
- Idi, Isopentenyldiphosphate isomerase (COG1443; EC 5.3.3.2): CORGL_RS09285 (WP_013707991.1, 322 aa)
- Dxr, 1-deoxy-D-xylulose 5-phosphate reductoisomerase (COG0743; EC 1.1.1.267): CORGL_RS04530 (WP_013708746.1, 390 aa)
- IspA, Geranylgeranyl pyrophosphate synthase (COG0142; EC 2.5.1.10): CORGL_RS01065 (WP_156789749.1, 336 aa)
- IspD, 2-C-methyl-D-erythritol 4-phosphate cytidylyltransferase (COG1211; EC 2.7.7.60): CORGL_RS07085 (WP_049777700.1, 251 aa)
- IspE, 4-diphosphocytidyl-2-C-methyl-D-erythritol 2-phosphate synthase (COG1947; EC 2.7.1.148): CORGL_RS07180 (WP_013709242.1, 299 aa)
- IspG, 4-hydroxy-3-methylbut-2-enyl diphosphate synthase IspG/GcpE (COG0821; EC 1.17.7.1;EC 1.17.7.3): CORGL_RS04540 (WP_013708748.1, 357 aa)
- IspH, 4-Hydroxy-3-methylbut-2-enyl diphosphate reductase IspH (COG0761; EC 1.17.7.4): CORGL_RS04635 (WP_013708762.1, 282 aa)
Not found in this genome: GlpA (COG0578), PksG (COG3425), HMG1 (COG1257), ERG12 (COG1577), ERG8 (COG3890), MVD1 (COG3407), LldD (COG1304), IspF (COG0245)
